S-adenosyl-L-methionine biosynthesis in Cecembia rubra

Class: Amino-acid biosynthesis. Proteins placed by automatic annotation (unreviewed entries).

Sub-pathway: S-adenosyl-L-methionine from L-methionine
Step 1 of 1: methionine adenosyltransferase (EC 2.5.1.6). Genes: metK (CLV48_108111, A0A2P8E0K1)
  L-methionine + ATP + H2O = S-adenosyl-L-methionine + phosphate + diphosphate [RHEA:21080]
